Homologous recombination - Candidatus Doolittlea endobia
KEGG pathway den03440
Organism: Candidatus Doolittlea endobia (Prokaryotes > Bacteria > Enterobacteria > Doolittlea)
Genes are placed on KEGG's reference pathway by orthology. The organism may not use every step.
Class: Genetic Information Processing > Replication and repair

Homologous recombination (HR) is essential for the accurate repair of DNA double-strand breaks (DSBs), potentially lethal lesions. HR takes place in the late S-G2 phase of the cell cycle and involves the generation of a single-stranded region of DNA, followed by strand invasion, formation of a Holliday junction, DNA synthesis using the intact strand as a template, branch migration and resolution. It is investigated that RecA/Rad51 family proteins play a central role. The breast cancer susceptibility protein Brca2 and the RecQ helicase BLM (Bloom syndrome mutated) are tumor suppressors that maintain genome integrity, at least in part, through HR.

Genes
  recJ (MHIR_DE00197): Single-stranded-DNA-specific exonuclease RecJ [K07462; EC 3.1.-.-]
  ssb (MHIR_DE00348): Single-stranded DNA-binding protein [K03111]
  recA (MHIR_DE00475): Protein RecA [K03553]
  ruvA (MHIR_DE00363): Holliday junction ATP-dependent DNA helicase RuvA [K03550]
  ruvB (MHIR_DE00364): Holliday junction ATP-dependent DNA helicase RuvB [K03551; EC 5.6.2.4]
  ruvC (MHIR_DE00362): Crossover junction endodeoxyribonuclease RuvC [K01159; EC 3.1.21.10]
  recB (MHIR_DE00464): RecBCD enzyme subunit RecB [K03582; EC 3.1.11.5]
  recC (MHIR_DE00463): RecBCD enzyme subunit RecC [K03583; EC 3.1.11.5]
  recD2_2 (MHIR_DE00707): ATP-dependent RecD-like DNA helicase [K03581; EC 3.1.11.5]
  dnaE (MHIR_DE00703): DNA polymerase III subunit alpha [K02337; EC 2.7.7.7]
  dnaN (MHIR_DE00611): DNA polymerase III subunit beta [K02338; EC 2.7.7.7]
  dnaX (MHIR_DE00227): DNA polymerase III subunit tau [K02343; EC 2.7.7.7]
  holA (MHIR_DE00061): DNA polymerase III subunit delta [K02340; EC 2.7.7.7]
  holB (MHIR_DE00454): DNA polymerase III subunit delta' [K02341; EC 2.7.7.7]
  dnaQ (MHIR_DE00042): DNA polymerase III subunit epsilon [K02342; EC 2.7.7.7]
  priA (MHIR_DE00162): Primosomal protein N' [K04066; EC 5.6.2.4]
  priB (MHIR_DE00250): Primosomal replication protein n [K02686]
